Path2Models BMID000000142224: Fluorobenzoate degradation
Organism: Kazachstania africana (strain ATCC 22294 / BCRC 22015 / CBS 2517 / CECT 1963 / NBRC 1671 / NRRL Y-8276)
1 reaction and 1 gene.
The model assigns no subsystems; reactions are grouped by the KEGG pathway of their KEGG reaction, so a group may be only a fragment of its pathway. Arrows are two-way because the pipeline did not curate directions.

- H2O + 4-Fluoromuconolactone <=> 2 H(+) + maleylacetate + fluoride in the intracellular. 4-fluoromuconolactone lactonohydrolase (EC 3.1.1.45), encoded by KAFR0F02910.